Organism: Listeria grandensis FSL F6-0971. Proteins placed by automatic annotation (unreviewed entries).

Member: coproporphyrinogen III oxidase (coproporphyrin-forming) (EC 1.3.3.15). Genes: PGRAN_11008 (W7B6J7), PGRAN_11776 (W7BHL8), PGRAN_11003 (W7BRN9)
  coproporphyrinogen III + 3 O2 = coproporphyrin III + 3 H2O2 [RHEA:43436]
Member: coproporphyrin ferrochelatase (EC 4.99.1.9). Genes: cpfC (PGRAN_10998, W7BAB8)
  Fe-coproporphyrin III + 2 H(+) = coproporphyrin III + Fe(2+) [RHEA:49572]

Pathway: protoheme biosynthesis (porphyrin-containing compound metabolism) in Listeria grandensis FSL F6-0971.
